# Valine, leucine and isoleucine degradation - Anatilimnocola aggregata
KEGG pathway aagg00280
Organism: Anatilimnocola aggregata (Prokaryotes > Bacteria > Planctomycetota > Anatilimnocola)
The steps and any description are KEGG's general ones. This genome's genes are matched to them by orthology.
Class: Metabolism > Amino acid metabolism

Reactions
* L-Leucine <=> 4-Methyl-2-oxopentanoate. L-Leucine + 2-Oxoglutarate <=> 4-Methyl-2-oxopentanoate + L-Glutamate (R01090, EC 2.6.1.42). Catalysed by branched-chain amino acid aminotransferase: ilvE (ETAA8_30110).
* 4-Methyl-2-oxopentanoate + Thiamin diphosphate => 3-Methyl-1-hydroxybutyl-ThPP. 4-Methyl-2-oxopentanoate + Thiamin diphosphate <=> 3-Methyl-1-hydroxybutyl-ThPP + CO2 (R07601, EC 1.2.4.4). Catalysed by 2-oxoisovalerate dehydrogenase E1 component: acoA (ETAA8_00600).
* 3-Methyl-1-hydroxybutyl-ThPP + Enzyme N6-(lipoyl)lysine <=> [Dihydrolipoyllysine-residue (2-methylpropanoyl)transferase] S-(3-methylbutanoyl)dihydrolipoyllysine + Thiamin diphosphate (R07602, EC 1.2.4.4). Catalysed by 2-oxoisovalerate dehydrogenase E1 component: acoA.
* Enzyme N6-(dihydrolipoyl)lysine => Enzyme N6-(lipoyl)lysine. Enzyme N6-(dihydrolipoyl)lysine + NAD+ <=> Enzyme N6-(lipoyl)lysine + NADH + H+ (R07618, EC 1.8.1.4). Catalysed by dihydrolipoyl dehydrogenase: lpdA (ETAA8_61470).
* 3-Methylcrotonyl-CoA => 3-Methylglutaconyl-CoA. ATP + 3-Methylcrotonyl-CoA + HCO3- <=> ADP + Orthophosphate + 3-Methylglutaconyl-CoA (R04138, EC 6.4.1.4). Catalysed by 3-methylcrotonyl-CoA carboxylase beta subunit: accD5 (ETAA8_66700).
* 3-Methylglutaconyl-CoA <=> (S)-3-Hydroxy-3-methylglutaryl-CoA. (S)-3-Hydroxy-3-methylglutaryl-CoA <=> 3-Methylglutaconyl-CoA + H2O (R02085, EC 4.2.1.18). Catalysed by methylglutaconyl-CoA hydratase: echA8 (ETAA8_38650).
* 3-Methyl-2-oxobutanoic acid + Thiamin diphosphate => 2-Methyl-1-hydroxypropyl-ThPP. 3-Methyl-2-oxobutanoic acid + Thiamin diphosphate <=> 2-Methyl-1-hydroxypropyl-ThPP + CO2 (R07599, EC 1.2.4.4). Catalysed by 2-oxoisovalerate dehydrogenase E1 component: acoA.
* 2-Methyl-1-hydroxypropyl-ThPP + Enzyme N6-(lipoyl)lysine <=> [Dihydrolipoyllysine-residue (2-methylpropanoyl)transferase] S-(2-methylpropanoyl)dihydrolipoyllysine + Thiamin diphosphate (R07600, EC 1.2.4.4). Catalysed by 2-oxoisovalerate dehydrogenase E1 component: acoA.
* (S)-3-Methyl-2-oxopentanoic acid + Thiamin diphosphate => 2-Methyl-1-hydroxybutyl-ThPP. (S)-3-Methyl-2-oxopentanoic acid + Thiamin diphosphate <=> 2-Methyl-1-hydroxybutyl-ThPP + CO2 (R07603, EC 1.2.4.4). Catalysed by 2-oxoisovalerate dehydrogenase E1 component: acoA.
* Enzyme N6-(lipoyl)lysine + 2-Methyl-1-hydroxybutyl-ThPP => [Dihydrolipoyllysine-residue (2-methylpropanoyl)transferase] S-(2-methylbutanoyl)dihydrolipoyllysine + Thiamin diphosphate. 2-Methyl-1-hydroxybutyl-ThPP + Enzyme N6-(lipoyl)lysine <=> [Dihydrolipoyllysine-residue (2-methylpropanoyl)transferase] S-(2-methylbutanoyl)dihydrolipoyllysine + Thiamin diphosphate (R07604, EC 1.2.4.4). Catalysed by 2-oxoisovalerate dehydrogenase E1 component: acoA.
* (S)-2-Methylbutanoyl-CoA => 2-Methylbut-2-enoyl-CoA. (S)-2-Methylbutanoyl-CoA + Acceptor <=> 2-Methylbut-2-enoyl-CoA + Reduced acceptor (R03172, EC 1.3.8.1). Catalysed by butyryl-CoA dehydrogenase: mmgC (ETAA8_62070).
* 2-Methylbut-2-enoyl-CoA => (2S,3S)-3-Hydroxy-2-methylbutanoyl-CoA. (2S,3S)-3-Hydroxy-2-methylbutanoyl-CoA <=> 2-Methylbut-2-enoyl-CoA + H2O (R04204, EC 4.2.1.17). Catalysed by 3-hydroxyacyl-CoA dehydrogenase / enoyl-CoA hydratase / 3-hydroxybutyryl-CoA epimerase / enoyl-CoA isomerase: fadB (ETAA8_12140).
* (2S,3S)-3-Hydroxy-2-methylbutanoyl-CoA <=> 2-Methylacetoacetyl-CoA. (2S,3S)-3-Hydroxy-2-methylbutanoyl-CoA + NAD+ <=> 2-Methylacetoacetyl-CoA + NADH + H+ (R04203, EC 1.1.1.35). Catalysed by 3-hydroxyacyl-CoA dehydrogenase / enoyl-CoA hydratase / 3-hydroxybutyryl-CoA epimerase / enoyl-CoA isomerase: fadB.
* 2-Methylacetoacetyl-CoA => Propanoyl-CoA + Acetyl-CoA. Propanoyl-CoA + Acetyl-CoA <=> CoA + 2-Methylacetoacetyl-CoA (R00927, EC 2.3.1.16). Catalysed by acetyl-CoA acyltransferase: fadA (ETAA8_12130).
* Acetyl-CoA <=> Acetoacetyl-CoA. 2 Acetyl-CoA <=> CoA + Acetoacetyl-CoA (R00238, EC 2.3.1.16, 2.3.1.9). Catalysed by acetyl-CoA C-acetyltransferase: thlA (ETAA8_46310); acetyl-CoA acyltransferase: fadA.
* 2-Methylpropanoyl-CoA => 2-Methylprop-2-enoyl-CoA. 2-Methylpropanoyl-CoA + Acceptor <=> 2-Methylprop-2-enoyl-CoA + Reduced acceptor (R02661, EC 1.3.8.1). Catalysed by butyryl-CoA dehydrogenase: mmgC.
* 2-Methylprop-2-enoyl-CoA => (S)-3-Hydroxyisobutyryl-CoA. 2-Methylprop-2-enoyl-CoA + H2O <=> (S)-3-Hydroxyisobutyryl-CoA (R04224, EC 4.2.1.17). Catalysed by 3-hydroxyacyl-CoA dehydrogenase / enoyl-CoA hydratase / 3-hydroxybutyryl-CoA epimerase / enoyl-CoA isomerase: fadB.
* (S)-Methylmalonate semialdehyde => Methylmalonate. (S)-Methylmalonate semialdehyde + NAD+ + H2O <=> Methylmalonate + NADH + H+ (R03869, EC 1.2.1.3). Catalysed by aldehyde dehydrogenase (NAD+): betB (ETAA8_30520).
* 3-Methylcrotonyl-CoA <=> 3-Hydroxyisovaleryl-CoA. 3-Hydroxyisovaleryl-CoA <=> 3-Methylcrotonyl-CoA + H2O (R04137, EC 4.2.1.17). Catalysed by 3-hydroxyacyl-CoA dehydrogenase / enoyl-CoA hydratase / 3-hydroxybutyryl-CoA epimerase / enoyl-CoA isomerase: fadB.
* L-Valine <=> 3-Methyl-2-oxobutanoic acid. L-Valine + 2-Oxoglutarate <=> 3-Methyl-2-oxobutanoic acid + L-Glutamate (R01214, EC 2.6.1.42). Catalysed by branched-chain amino acid aminotransferase: ilvE.
* (R)-3-Amino-2-methylpropanoate <=> 2-Methyl-3-oxopropanoate. (R)-3-Amino-2-methylpropanoate + Pyruvate <=> 2-Methyl-3-oxopropanoate + L-Alanine (R02050, EC 2.6.1.40). Catalysed by alanine-glyoxylate transaminase / (R)-3-amino-2-methylpropionate-pyruvate transaminase: tpa (ETAA8_48580).
* 2-Methyl-3-oxopropanoate => Propanoyl-CoA. 2-Methyl-3-oxopropanoate + CoA + NAD+ <=> Propanoyl-CoA + CO2 + NADH + H+ (R00922, EC 1.2.1.27). Catalysed by malonate-semialdehyde dehydrogenase (acetylating) / methylmalonate-semialdehyde dehydrogenase: mmsA (ETAA8_48570).
* L-Isoleucine <=> (S)-3-Methyl-2-oxopentanoic acid. L-Isoleucine + 2-Oxoglutarate <=> (S)-3-Methyl-2-oxopentanoic acid + L-Glutamate (R02199, EC 2.6.1.42). Catalysed by branched-chain amino acid aminotransferase: ilvE.
